Organism: Rattus norvegicus (translated from human by orthology)
Modification: phosphorylation
Evidence: text mining, prediction, high-throughput screens or automatic expansion of pathway diagrams; not curated as such by hand; the effect may be indirect

Proteins and sites reported downstream:
- Gsk3b: Ser9 [REACH, Sparser; PMID 25238260, 28697793]
- Ptk2: Tyr397 [REACH, Sparser; PMID 29021002, 32848510]

Upstream protein: Cthrc1
Protein name: Collagen triple helix repeat-containing protein 1